Carbohydrate-active enzymes of one genome, by CAZy family (locus or protein name [GenBank protein]).
Glycoside Hydrolases (GH) in 5 proteins; GlycosylTransferases (GT) in 8 proteins; Polysaccharide Lyases (PL) in 3 proteins; Auxiliary Activitys (AA) in 1 proteins; Carbohydrate-Binding Modules (CBM) in 2 proteins

GH16 (1): PBCVNYs1_134L (Nys-1_134L) [AGE58612.1]
GH18 (1): PBCVNYs1_360R (Nys-1_360R) [AGE58698.1]
GH46 (1): PBCVNYs1_403L (Nys-1_403L) [AGE58717.1]
GH51 (1): PBCVNYs1_146L (Nys-1_146L) [AGE58615.1]
GT2 (4): PBCVNYs1_162R (Nys-1_162R) [AGE58620.1]; PBCVNYs1_490R (Nys-1_490R) [AGE58754.1]; PBCVNYs1_306R (Nys-1_306R) [AGE58680.1]; PBCVNYs1_137R (Nys-1_137R) [AGE58613.1]
GT4 (1): PBCVNYs1_760L (Nys-1_760L) [AGE58872.1]
GT17 (1): PBCVNYs1_641R (Nys-1_641R) [AGE58821.1]
GT114 (1): PBCVNYs1_098L (Nys-1_098L) [AGE58601.1]
GTnc (1): PBCVNYs1_093R (Nys-1_093R) [AGE58599.1]
PL14 (3): PBCVNYs1_301L (Nys-1_301L) [AGE58678.1]; PBCVNYs1_784L (Nys-1_784L) [AGE58881.1]; PBCVNYs1_485R (Nys-1_485R) [AGE58752.1]
AA15+CBM14 (1): PBCVNYs1_495L (Nys-1_495L) [AGE58755.1]
CBM2+GH18+GH18 (1): PBCVNYs1_251R (Nys-1_251R) [AGE58657.1]

Name of this entry: Paramecium bursaria Chlorella virus NYs1.